5-phospho-alpha-D-ribose 1-diphosphate biosynthesis in Marinobacter oulmenensis

Class: Metabolic intermediate biosynthesis. Proteins placed by automatic annotation (unreviewed entries).

Sub-pathway: 5-phospho-alpha-D-ribose 1-diphosphate from D-ribose 5-phosphate (route I)
Step 1 of 1: ribose-phosphate diphosphokinase (EC 2.7.6.1). Genes: prs (HNR38_003238, A0A840UGU2)
  D-ribose 5-phosphate + ATP = 5-phospho-alpha-D-ribose 1-diphosphate + AMP + H(+) [RHEA:15609]
